Organism: Thiospirochaeta perfilievii. Proteins placed by automatic annotation (unreviewed entries).

Member: D-alanine--D-alanine ligase (EC 6.3.2.4). Genes: ddl (EW093_05385, A0A5C1Q9Z5)
  2 D-alanine + ATP = D-alanyl-D-alanine + ADP + phosphate + H(+) [RHEA:11224]
Member: UDP-N-acetylmuramate dehydrogenase (EC 1.3.1.98). Genes: murB (EW093_02340, A0A5C1QAA1)
  UDP-N-acetyl-alpha-D-muramate + NADP(+) = UDP-N-acetyl-3-O-(1-carboxyvinyl)-alpha-D-glucosamine + NADPH + H(+) [RHEA:12248]
Member: glutamate racemase (EC 5.1.1.3). Genes: murI (EW093_14130, A0A5C1QF93)
  L-glutamate = D-glutamate [RHEA:12813]
Member: UDP-N-acetylmuramoyl-L-alanine--D-glutamate ligase (EC 6.3.2.9). Genes: murD (EW093_12330, A0A5C1QDL1)
  UDP-N-acetyl-alpha-D-muramoyl-L-alanine + D-glutamate + ATP = UDP-N-acetyl-alpha-D-muramoyl-L-alanyl-D-glutamate + ADP + phosphate + H(+) [RHEA:16429]
Member: UDP-N-acetylglucosamine 1-carboxyvinyltransferase (EC 2.5.1.7). Genes: murA (EW093_08650, A0A5C1QCT4)
  phosphoenolpyruvate + UDP-N-acetyl-alpha-D-glucosamine = UDP-N-acetyl-3-O-(1-carboxyvinyl)-alpha-D-glucosamine + phosphate [RHEA:18681]
Member: UDP-N-acetylmuramate--L-alanine ligase (EC 6.3.2.8). Genes: murC (EW093_14950, A0A5C1QEW3)
  UDP-N-acetyl-alpha-D-muramate + L-alanine + ATP = UDP-N-acetyl-alpha-D-muramoyl-L-alanine + ADP + phosphate + H(+) [RHEA:23372]
Member: UDP-N-acetylmuramoyl-tripeptide--D-alanyl-D-alanine ligase (EC 6.3.2.10). Genes: murF (EW093_03210, A0A5C1Q8Q6)
  D-alanyl-D-alanine + UDP-N-acetyl-alpha-D-muramoyl-L-alanyl-gamma-D-glutamyl-meso-2,6-diaminopimelate + ATP = UDP-N-acetyl-alpha-D-muramoyl-L-alanyl-gamma-D-glutamyl-meso-2,6-diaminopimeloyl-D-alanyl-D-alanine + ADP + phosphate + H(+) [RHEA:28374]
Member: phospho-N-acetylmuramoyl-pentapeptide-transferase (EC 2.7.8.13). Genes: mraY (EW093_03205, A0A5C1Q8J1)
  UDP-N-acetyl-alpha-D-muramoyl-L-alanyl-gamma-D-glutamyl-meso-2,6-diaminopimeloyl-D-alanyl-D-alanine + di-trans,octa-cis-undecaprenyl phosphate = di-trans,octa-cis-undecaprenyl diphospho-N-acetyl-alpha-D-muramoyl-L-alanyl-D-glutamyl-meso-2,6-diaminopimeloyl-D-alanyl-D-alanine + UMP [RHEA:28386]
Member: undecaprenyldiphospho-muramoylpentapeptide beta-N-acetylglucosaminyltransferase (EC 2.4.1.227). Genes: murG (EW093_16980, A0A5C1QFL5)
  di-trans,octa-cis-undecaprenyl diphospho-N-acetyl-alpha-D-muramoyl-L-alanyl-D-glutamyl-meso-2,6-diaminopimeloyl-D-alanyl-D-alanine + UDP-N-acetyl-alpha-D-glucosamine = di-trans,octa-cis-undecaprenyl diphospho-[N-acetyl-alpha-D-glucosaminyl-(1->4)]-N-acetyl-alpha-D-muramoyl-L-alanyl-D-glutamyl-meso-2,6-diaminopimeloyl-D-alanyl-D-alanine + UDP + H(+) [RHEA:31227]
Other members. Genes: murJ (EW093_07375, A0A5C1QAM4), murE (EW093_05255, A0A5C1QD49)

Pathway: peptidoglycan biosynthesis (cell wall biogenesis) in Thiospirochaeta perfilievii.
